Arginine and proline metabolism in Vibrio scophthalmi VS 12
Subsystem of EMBL GEMs Vibrio scophthalmi VS 12, a genome-scale metabolic model of Vibrio scophthalmi VS 12. It holds 32 reactions and 31 genes.
The model file names no subsystems; reactions are grouped by the subsystem or pathway that their identifiers have in BiGG, VMH, KEGG or MetaCyc, so a group may be only a fragment of its pathway.

reaction | equation | compartment | EC | gene rule | PMID
Acetylornithine deacetylase | N2-Acetyl-L-ornithine + H2O → Acetate + Ornithine | cytosol | 3.5.1.16 | WP_005593405.1 or WP_065429724.1 | -
Ornithine carbamoyltransferase | Carbamoyl phosphate + Ornithine ⇌ L-Citrulline + H+ + Phosphate | cytosol | 2.1.3.3 | WP_065429808.1 | -
Argininosuccinate synthase | L-Aspartate + ATP + L-Citrulline → AMP + N(omega)-(L-Arginino)succinate + H+ + Diphosphate | cytosol | 6.3.4.5 | WP_009386410.1 or WP_065429727.1 | -
Argininosuccinate lyase | N(omega)-(L-Arginino)succinate ⇌ L-Arginine + Fumarate | cytosol | 4.3.2.1 | WP_065429727.1 | -
Arginine decarboxylase | L-Arginine + H+ → Agmatine + CO2 | cytosol | 4.1.1.19 | WP_065431165.1 or WP_065431373.1 | -
Agmatinase | Agmatine + H2O → Putrescine + Urea | cytosol | 3.5.3.11 | RJD38_RS14465 [WP_065430337_1] or WP_065431166.1 | -
Arginine succinyltransferase | L-Arginine + Succinyl-CoA → CoA + H+ + N2-Succinyl-L-arginine | cytosol | 2.3.1.109 | astA [WP_005597162_1] | -
Succinylarginine dihydrolase | 2 H+ + 2 H2O + N2-Succinyl-L-arginine → CO2 + 2 Ammonium + N2-Succinyl-L-ornithine | cytosol | 3.5.3.23 | - | -
Succinylornithine transaminase | 2-Oxoglutarate + N2-Succinyl-L-ornithine → L-Glutamate + N2-Succinyl-L-glutamate 5-semialdehyde | cytosol | 2.6.1.81 | WP_065429741.1 | -
N-acetylglutamate synthase | Acetyl-CoA + L-Glutamate → N-Acetyl-L-glutamate + CoA + H+ | cytosol | 2.3.1.1 | argA [WP_065430785_1] | -
Acetylglutamate kinase | N-Acetyl-L-glutamate + ATP → N-Acetyl-L-glutamyl 5-phosphate + ADP | cytosol | 2.7.2.8 | WP_065429726.1 | -
N-acetyl-g-glutamyl-phosphate reductase | N-Acetyl-L-glutamate 5-semialdehyde + NADP+ + Phosphate ⇌ N-Acetyl-L-glutamyl 5-phosphate + H+ + NADPH | cytosol | 1.2.1.38 | WP_065429725.1 | -
Acetylornithine transaminase | N2-Acetyl-L-ornithine + 2-Oxoglutarate ⇌ N-Acetyl-L-glutamate 5-semialdehyde + L-Glutamate | cytosol | 2.6.1.11 | WP_065429741.1 | -
N-acetylornithine deacetylase | N-Acetyl-L-glutamate 5-semialdehyde + H2O → Acetate + L-Glutamate 5-semialdehyde | cytosol | - | WP_005593405.1 or WP_065429724.1 | -
L-glutamate 5-semialdehyde dehydratase (spontaneous) | L-Glutamate 5-semialdehyde → 1-Pyrroline-5-carboxylate + H+ + H2O | cytosol | - | none (spontaneous) | -
1-pyrroline-5-carboxylate dehydrogenase | 1-Pyrroline-5-carboxylate + 2 H2O + NAD+ → L-Glutamate + H+ + NADH | cytosol | 1.5.1.12 | WP_065431135.1 | -
Glutamate 5-kinase | ATP + L-Glutamate → ADP + L-Glutamate 5-phosphate | cytosol | 2.7.2.11 | proB [WP_065429892_1] | -
Glutamate-5-semialdehyde dehydrogenase | L-Glutamate 5-phosphate + H+ + NADPH → L-Glutamate 5-semialdehyde + NADP+ + Phosphate | cytosol | 1.2.1.41 | WP_009384644.1 | -
2-keto-4-methylthiobutyrate transamination | L-Glutamate + 2-keto-4-methylthiobutyrate → 2-Oxoglutarate + L-Methionine | cytosol | 2.6.1.5, 2.6.1.57 | RJD38_RS06005 [WP_005594523_1] or WP_065431695.1 | -
Pyrroline-5-carboxylate reductase | 1-Pyrroline-5-carboxylate + 2 H+ + NADPH → NADP+ + L-Proline | cytosol | 1.5.1.2 | WP_005595636.1 | -
Proline dehydrogenase | FAD + L-Proline → 1-Pyrroline-5-carboxylate + FADH2 + H+ | cytosol | 1.5.99.8 | WP_065431135.1 | -
Succinylglutamic semialdehyde dehydrogenase | H2O + NAD+ + N2-Succinyl-L-glutamate 5-semialdehyde → 2 H+ + NADH + N2-Succinyl-L-glutamate | cytosol | 1.2.1.71 | WP_065429742.1 | -
Succinylglutamate desuccinylase | H2O + N2-Succinyl-L-glutamate → L-Glutamate + Succinate | cytosol | 3.5.1.96 | RJD38_RS14510 [WP_065430331_1] | -
Aminopeptidase (pro-gly) | H2O + L-Prolinylglycine → Glycine + L-Proline | cytosol | - | WP_065429813.1 or pepB [WP_065429872_1] or WP_065429889.1 or pepN [WP_065430363_1] | -
Arginine decarboxylase | L-Arginine + H+ → Agmatine + CO2 | periplasm | 4.1.1.19 | WP_065431165.1 | -
Carbamoyl-phosphate synthase (glutamine-hydrolysing) | 2 ATP + L-Glutamine + H2O + Bicarbonate → 2 ADP + Carbamoyl phosphate + L-Glutamate + 2 H+ + Phosphate | cytosol | 6.3.5.5 | WP_009387953.1 or carA [WP_009387954_1] or (WP_009387953.1 and carA [WP_009387954_1]) | -
5-methylthioribose kinase | 5-Methylthio-D-ribose + ATP → ADP + H+ + 5-Methylthio-5-deoxy-D-ribose 1-phosphate | cytosol | 2.7.1.100 | WP_065431336.1 | -
5-methylthioribose-1-phosphate isomerase | 5-Methylthio-5-deoxy-D-ribose 1-phosphate ⇌ 5-Methylthio-5-deoxy-D-ribulose 1-phosphate | cytosol | 5.3.1.23 | WP_005597705.1 | -
5-Methylthio-5-deoxy-D-ribulose 1-phosphate dehydratase | 5-Methylthio-5-deoxy-D-ribulose 1-phosphate → H2O + 2,3-diketo-5-methylthio-1-phosphopentane | cytosol | 4.2.1.109 | - | -
2,3-diketo-5-methylthio-1-phosphopentane degradation reaction | 3 H2O + 2 NAD+ + 2,3-diketo-5-methylthio-1-phosphopentane → Formate + 4 H+ + 2 NADH + Phosphate + 2-keto-4-methylthiobutyrate | cytosol | - | - | -
Succinate-semialdehyde dehydrogenase (NAD) | H2O + NAD+ + Succinic semialdehyde → 2 H+ + NADH + Succinate | cytosol | 1.2.1.24 | WP_065431901.1 | -
Succinate-semialdehyde dehydrogenase (NADP) | H2O + NADP+ + Succinic semialdehyde → 2 H+ + NADPH + Succinate | cytosol | 1.2.1.79 | WP_065431901.1 | -

Genes: WP_065429726.1, argA, WP_005593405.1, WP_065429724.1, WP_065429741.1, RJD38_RS14465, WP_065431166.1, WP_065429725.1, WP_065429813.1, pepB, WP_065429889.1, pepN, WP_065431165.1, WP_065431373.1, WP_065429727.1, WP_009386410.1, astA, WP_009387953.1, carA, WP_009384644.1, proB, WP_005597705.1, WP_065431336.1, WP_065429808.1, WP_065431135.1, WP_005595636.1, RJD38_RS14510, WP_065429742.1, WP_065431901.1, RJD38_RS06005, WP_065431695.1